EMBL GEMs Gimesia maris DSM 8797: Alternate Carbon Metabolism
Organism: Gimesia maris DSM 8797
79 reactions and 75 genes.
The model file names no subsystems; reactions are grouped by the subsystem or pathway that their identifiers have in BiGG, VMH, KEGG or MetaCyc, so a group may be only a fragment of its pathway.

reaction | equation | compartment | EC | gene rule | PMID
2HH24DDH1: 2hh24dd hydratase | H2O + 2-Hydroxyhepta-2-4-dienedioate => 2,4-Dihydroxyhept-2-enedioate | cytosol | - | GmarT_RS18280 [WP_002649690_1] | -
DHEDAA: 2,4-dihydroxyhept-2-ene-1,7-dioic acid aldolase | 2,4-Dihydroxyhept-2-enedioate => Pyruvate + Succinic semialdehyde | cytosol | 4.1.2.52 | GmarT_RS21770 [WP_002645781_1] or GmarT_RS02835 [WP_002648241_1] | -
MCITL2: Methylisocitrate lyase | Methylisocitrate <=> Pyruvate + Succinate | cytosol | 4.1.3.30 | - | -
5DGLCNR: 5-dehydro-D-gluconate reductase | 5-Dehydro-D-gluconate + H+ + Nicotinamide adenine dinucleotide phosphate - reduced <=> D-Gluconate + Nicotinamide adenine dinucleotide phosphate | cytosol | 1.1.1.69 | GmarT_RS26690 [WP_002644482_1] | -
A5PISO: Arabinose-5-phosphate isomerase | D-Ribulose 5-phosphate <=> D-Arabinose 5-phosphate | cytosol | 5.3.1.13 | GmarT_RS00805 [WP_002648698_1] | -
ACM6PH: N-acetylmuramate 6-phosphate hydrolase | N-acetylmuramate 6-phosphate + H2O => N-Acetyl-D-glucosamine 6-phosphate + D-Lactate | cytosol | 4.2.1.126 | murQ [WP_002648938_1] | -
AGDC: N-acetylglucosamine-6-phosphate deacetylase | N-Acetyl-D-glucosamine 6-phosphate + H2O => Acetate + D-Glucosamine 6-phosphate | cytosol | 3.5.1.25 | GmarT_RS21445 [WP_002643839_1] | -
G6PDA: Glucosamine-6-phosphate deaminase | D-Glucosamine 6-phosphate + H2O => D-Fructose 6-phosphate + Ammonium | cytosol | 3.5.99.6 | GmarT_RS28505 [WP_002645112_1] or nagB [WP_002648860_1] | -
MAN6PI: Mannose-6-phosphate isomerase | D-Mannose 6-phosphate <=> D-Fructose 6-phosphate | cytosol | 5.3.1.8 | GmarT_RS08330 [WP_002644853_1] or GmarT_RS10400 [WP_002648673_1] or GmarT_RS09295 [WP_002649089_1] | -
AMANAPEr: N-acetylmannosamine 6-phosphate epimerase | N-Acetyl-D-mannosamine 6-phosphate <=> N-Acetyl-D-glucosamine 6-phosphate | cytosol | 5.1.3.9 | - | -
ACNML: N-Acetylneuraminate lyase | N-Acetylneuraminate => N-Acetyl-D-mannosamine + Pyruvate | cytosol | 4.1.3.3 | GmarT_RS06010 [WP_002649164_1] or GmarT_RS05830 [WP_002649201_1] | -
AMANK: N-acetyl-D-mannosamine kinase | N-Acetyl-D-mannosamine + ATP => N-Acetyl-D-mannosamine 6-phosphate + ADP + H+ | cytosol | 2.7.1.60 | - | -
ALCD1: Alcohol dehydrogenase (methanol) | Methanol + Nicotinamide adenine dinucleotide <=> Formaldehyde + H+ + Nicotinamide adenine dinucleotide - reduced | cytosol | 1.1.1.244 | - | -
ALCD19: Alcohol dehydrogenase (glycerol) | D-Glyceraldehyde + H+ + Nicotinamide adenine dinucleotide - reduced <=> Glycerol + Nicotinamide adenine dinucleotide | cytosol | 1.1.1.72 | GmarT_RS21570 [WP_002643809_1] | -
GLYK: Glycerol kinase | ATP + Glycerol => ADP + Glycerol 3-phosphate + H+ | cytosol | 2.7.1.30 | glpK [WP_002647165_1] | -
G3PD2: Glycerol-3-phosphate dehydrogenase (NADP) | Glycerol 3-phosphate + Nicotinamide adenine dinucleotide phosphate <=> Dihydroxyacetone phosphate + H+ + Nicotinamide adenine dinucleotide phosphate - reduced | cytosol | 1.1.1.94 | WP_002643949.1 | -
ALKP: Alkaline phosphatase | Dihydroxyacetone phosphate + H2O => Dihydroxyacetone + Phosphate | cytosol | 3.1.3.2 | GmarT_RS09800 [WP_002648759_1] | -
ALCD4: Alcohol dehydrogenase (butanol) | Nicotinamide adenine dinucleotide + Butanol <=> Butanal + H+ + Nicotinamide adenine dinucleotide - reduced | cytosol | 1.1.1, 1.1.1.- | GmarT_RS21570 [WP_002643809_1] | -
ALDD4: Aldehyde dehydrogenase (butanal, NAD) | Butanal + H2O + Nicotinamide adenine dinucleotide => Butyrate (n-C4:0) + 2 H+ + Nicotinamide adenine dinucleotide - reduced | cytosol | - | GmarT_RS15140 [WP_002643666_1] | -
BUTAFDOR: Butyraldehyde:ferredoxin oxidoreductase | Butanal + H2O + Ferredoxin (oxidized form 4:2) <=> Butyrate (n-C4:0) + 3 H+ + Ferredoxin (reduced form 4:2) | cytosol | - | - | -
VOR2b: 3-methyl-2-oxobutanoate dehydrogenase (ferredoxin) | 3-Methyl-2-oxobutanoate + Coenzyme A + Ferredoxin (oxidized form 4:2) <=> CO2 + H+ + Isobutyryl-CoA + Ferredoxin (reduced form 4:2) | cytosol | - | - | -
VOR3b: 3-methyl-2-oxopentanoate dehydrogenase (ferredoxin) | (S)-3-Methyl-2-oxopentanoate + Coenzyme A + Ferredoxin (oxidized form 4:2) <=> CO2 + H+ + 2-Methylbutanoyl-CoA + Ferredoxin (reduced form 4:2) | cytosol | - | - | -
ARABDI: L-fucose isomerase | D Arabinose <=> D-Ribulose | cytosol | 5.3.1.3 | mutS [WP_002645174_1] | -
ARGDr: Arginine deiminase | L-Arginine + H2O => L-Citrulline + Ammonium | cytosol | 3.5.3.6 | GmarT_RS11315 [WP_002647936_1] | -
CDGUNPD: 3,5-cyclic-nucleotide phosphodiesterase | H2O + Cyclic diguanosine monophosphate => H+ + 5-Phosphoguanylyl(3->5)guanosine | cytosol | - | GmarT_RS20610 [WP_002644021_1] or GmarT_RS16650 [WP_002645277_1] or GmarT_RS04895 [WP_002646426_1] or GmarT_RS25345 [WP_002647218_1] or GmarT_RS12045 [WP_002648167_1] or GmarT_RS13440 [WP_002686307_1] or WP_081459531.1 | -
DRBK: Deoxyribokinase | ATP + Deoxyribose => 2-Deoxy-D-ribose 5-phosphate + ADP + H+ | cytosol | 2.7.1.15 | GmarT_RS24175 [WP_002649694_1] | -
DRPA: Deoxyribose-phosphate aldolase | 2-Deoxy-D-ribose 5-phosphate => Acetaldehyde + Glyceraldehyde 3-phosphate | cytosol | 4.1.2.4 | deoC [WP_002645754_1] | -
ALDD2x: Aldehyde dehydrogenase (acetaldehyde, NAD) | Acetaldehyde + H2O + Nicotinamide adenine dinucleotide => Acetate + 2 H+ + Nicotinamide adenine dinucleotide - reduced | cytosol | 1.2.1.5 | GmarT_RS15140 [WP_002643666_1] or GmarT_RS16615 [WP_002645284_1] or amaB [WP_002646006_1] or GmarT_RS18940 [WP_002646266_1] or WP_002647310.1 | -
ALDD2y: Aldehyde dehydrogenase (acetaldehyde, NADP) | Acetaldehyde + H2O + Nicotinamide adenine dinucleotide phosphate => Acetate + 2 H+ + Nicotinamide adenine dinucleotide phosphate - reduced | cytosol | 1.2.1.5 | GmarT_RS18940 [WP_002646266_1] | -
PPM2: Phosphopentomutase 2 (deoxyribose) | 2-Deoxy-D-ribose 1-phosphate <=> 2-Deoxy-D-ribose 5-phosphate | cytosol | 5.4.2.7 | - | -
FFSD: Beta-fructofuranosidase | H2O + Sucrose 6-phosphate => D-Fructose + D-Glucose 6-phosphate | cytosol | 3.2.1.26 | WP_002644789.1 | -
HEX7: Hexokinase (D-fructose:ATP) | ATP + D-Fructose => ADP + D-Fructose 6-phosphate + H+ | cytosol | 2.7.1.4 | GmarT_RS01915 [WP_002647334_1] or GmarT_RS24175 [WP_002649694_1] | -
XYLI2: Xylose isomerase | D-Glucose <=> D-Fructose | cytosol | 5.3.1.5 | xylA [WP_002643822_1] | -
PGMT: Phosphoglucomutase | D-Glucose 1-phosphate <=> D-Glucose 6-phosphate | cytosol | 5.4.2.5 | WP_002643815.1 or WP_081459484.1 | -
FRUK: Fructose-1-phosphate kinase | ATP + D-Fructose 1-phosphate => ADP + D-Fructose 1,6-bisphosphate + H+ | cytosol | 2.7.1.56 | GmarT_RS13045 [WP_002648512_1] | -
GAL1PPpp: D-galactose 1-phosphatase | Alpha-D-Galactose 1-phosphate + H2O => D-Galactose + Phosphate | periplasm | 3.1.3.94 | WP_002649389.1 | -
GALCTD: Galactarate dehydratase | D-Galactarate => 5-Dehydro-4-deoxy-D-glucarate + H2O | cytosol | 4.2.1.42 | GmarT_RS17500 [WP_002645637_1] | -
GLCRAL: 5-dehydro-4-deoxyglucarate aldolase | 5-Dehydro-4-deoxy-D-glucarate => 2-Hydroxy-3-oxopropanoate + Pyruvate | cytosol | 4.1.2.20 | GmarT_RS03860 [WP_002644240_1] or GmarT_RS21770 [WP_002645781_1] | -
HPYRI: Hydroxypyruvate isomerase | Hydroxypyruvate <=> 2-Hydroxy-3-oxopropanoate | cytosol | 5.3.1.22 | GmarT_RS14640 [WP_002643772_1] or GmarT_RS17930 [WP_002645544_1] | -
GALS3: A-galactosidase (melibiose) | H2O + Melibiose => D-Galactose + D-Glucose | cytosol | 3.2.1.22 | - | -
GALKr: Galactokinase | ATP + D-Galactose <=> ADP + Alpha-D-Galactose 1-phosphate + H+ | cytosol | 2.7.1.6 | - | -
UGLT: UDPglucose--hexose-1-phosphate uridylyltransferase | Alpha-D-Galactose 1-phosphate + UDPglucose <=> D-Glucose 1-phosphate + UDPgalactose | cytosol | 2.7.7.12 | GmarT_RS21065 [WP_002643920_1] | -
UDPG4E: UDPglucose 4-epimerase | UDPglucose <=> UDPgalactose | cytosol | 5.1.3.2 | GmarT_RS21090 [WP_002643915_1] or galE [WP_002646923_1] or GmarT_RS11730 [WP_002648313_1] or GmarT_RS22400 [WP_044238428_1] | -
GUI1: Glucuronate isomerase (D-glucuronate) | D-Glucuronate <=> D-Fructuronate | cytosol | 5.3.1.12 | - | -
MANAO: Mannonate oxidoreductase | D-Mannonate + Nicotinamide adenine dinucleotide <=> D-Fructuronate + H+ + Nicotinamide adenine dinucleotide - reduced | cytosol | 1.1.1.57 | GmarT_RS14255 [WP_002646597_1] | -
HPYRRx: Hydroxypyruvate reductase (NADH) | H+ + Hydroxypyruvate + Nicotinamide adenine dinucleotide - reduced => (R)-Glycerate + Nicotinamide adenine dinucleotide | cytosol | 1.1.1.81 | GmarT_RS21015 [WP_002643934_1] or GmarT_RS03385 [WP_002644344_1] or serA [WP_002647330_1] | -
HXCT: Acetyl-CoA:hexanoate-CoA transferase | Acetyl-CoA + Hexanoate (n-C6:0) => Acetate + Hexanoyl-CoA (n-C6:0CoA) | cytosol | 2.8.3.8 | - | -
INOSR: Ketoinositol reductase | Myo-Inositol + Nicotinamide adenine dinucleotide phosphate <=> H+ + Nicotinamide adenine dinucleotide phosphate - reduced + 2-Inosose | cytosol | - | GmarT_RS02610 [WP_002649123_1] or GmarT_RS10110 [WP_002649756_1] | -
LCADi: Lactaldehyde dehydrogenase | H2O + L-Lactaldehyde + Nicotinamide adenine dinucleotide => 2 H+ + L-Lactate + Nicotinamide adenine dinucleotide - reduced | cytosol | 1.2.1.22 | GmarT_RS15140 [WP_002643666_1] or GmarT_RS16615 [WP_002645284_1] | -
LCARS: Lacaldehyde reductase (S-propane-1,2-diol forming) | H+ + L-Lactaldehyde + Nicotinamide adenine dinucleotide - reduced <=> (S)-Propane-1,2-diol + Nicotinamide adenine dinucleotide | cytosol | 1.1.1.77 | GmarT_RS21570 [WP_002643809_1] or GmarT_RS13055 [WP_002648510_1] | -
MNNH: D-mannonate hydrolyase | D-Mannonate => 2-Dehydro-3-deoxy-D-gluconate + H2O | cytosol | 4.2.1.8 | WP_002647709.1 | -
DDGLK: 2-dehydro-3-deoxygluconokinase | 2-Dehydro-3-deoxy-D-gluconate + ATP => 2-Dehydro-3-deoxy-D-gluconate 6-phosphate + ADP + H+ | cytosol | 2.7.1.45 | WP_002645074.1 or GmarT_RS24175 [WP_002649694_1] | -
PACCOAL: Phenylacetate-CoA ligase | ATP + Coenzyme A + Phenylacetic acid => AMP + Phenylacetyl-CoA + Diphosphate | cytosol | 6.2.1.30 | WP_002644589.1 or WP_052301212.1 | -
PGLYCP: Phosphoglycolate phosphatase | 2-Phosphoglycolate + H2O => Glycolate + Phosphate | cytosol | 3.1.3.18 | phnX [WP_002648692_1] or WP_002648844.1 or WP_081459484.1 | -
PMANM: Phosphomannomutase | D-Mannose 1-phosphate <=> D-Mannose 6-phosphate | cytosol | 5.4.2.8 | GmarT_RS03790 [WP_002644256_1] or GmarT_RS08330 [WP_002644853_1] or glmM [WP_002646640_1] | -
PPM: Phosphopentomutase | Alpha-D-Ribose 1-phosphate <=> Alpha-D-Ribose 5-phosphate | cytosol | 5.4.2, 5.4.2.2, 5.4.2.7 | WP_002643815.1 | -
RBK: Ribokinase | ATP + D-Ribose => ADP + H+ + Alpha-D-Ribose 5-phosphate | cytosol | 2.7.1.15 | GmarT_RS03650 [WP_002644287_1] or rbsK [WP_002648634_1] or GmarT_RS24175 [WP_002649694_1] | -
SUCR: Sucrose hydrolyzing enzyme | H2O + Sucrose => D-Fructose + D-Glucose | cytosol | 3.2.1.48 | WP_002644789.1 | -
XYLI1: Xylose isomerase | D-Xylose <=> D-Xylulose | cytosol | 5.3.1.5 | xylA [WP_002643822_1] | -
XYLK: Xylulokinase | ATP + D-Xylulose => ADP + H+ + D-Xylulose 5-phosphate | cytosol | 2.7.1.17 | xylB [WP_002647141_1] | -
ACCOAL: Acetate-CoA ligase (ADP-forming) | ATP + Coenzyme A + Propionate (n-C3:0) => ADP + Phosphate + Propanoyl-CoA | cytosol | 6.2.1.13 | GmarT_RS17750 [WP_002645583_1] | -
MCITS: 2-methylcitrate synthase | H2O + Oxaloacetate + Propanoyl-CoA => 2-Methylcitrate + Coenzyme A + H+ | cytosol | 2.3.3.5 | GmarT_RS26175 [WP_002644597_1] | -
MCITD: 2-methylcitrate dehydratase | 2-Methylcitrate => Cis-2-Methylaconitate + H2O | cytosol | 4.2.1.79 | - | -
MICITDr: 2-methylisocitrate dehydratase | Cis-2-Methylaconitate + H2O <=> Methylisocitrate | cytosol | 4.2.1.99 | WP_002649191.1 | -
PTA2: Phosphate acetyltransferase | Phosphate + Propanoyl-CoA => Coenzyme A + Propanoyl phosphate | cytosol | 2.3.1.8 | - | -
PPAKr: Propionate kinase | ADP + Propanoyl phosphate <=> ATP + Propionate (n-C3:0) | cytosol | 2.7.2.15 | GmarT_RS24620 [WP_002647077_1] | -
AMALT1: Amylomaltase (maltotriose) | Maltose + Maltotriose => D-Glucose + Maltotetraose | cytosol | 2.4.1.25 | malQ [WP_002646680_1] | -
AMALT2: Amylomaltase (maltotetraose) | Maltose + Maltotetraose => D-Glucose + Maltopentaose | cytosol | 2.4.1.25 | malQ [WP_002646680_1] | -
AMALT3: Amylomaltase (maltopentaose) | Maltose + Maltopentaose => D-Glucose + Maltohexaose | cytosol | 2.4.1.25 | malQ [WP_002646680_1] | -
AMALT4: Amylomaltase (maltohexaose) | Maltose + Maltohexaose => D-Glucose + Maltoheptaose | cytosol | 2.4.1.25 | malQ [WP_002646680_1] | -
MOTS4: Maltooligosyltrehalose synthase (maltoheptaose) | Maltoheptaose => Maltopentaosyltrehalose | cytosol | - | - | -
MOTH4: Maltooligosyltrehalose trehalohydrolase (maltopentaosyltrehalose) | H2O + Maltopentaosyltrehalose => Maltopentaose + Trehalose | cytosol | - | treZ [WP_002649444_1] | -
MOTS2: Maltooligosyltrehalose synthase (maltopentaose) | Maltopentaose => Maltotriosyltrehalose | cytosol | - | - | -
MOTH2: Maltooligosyltrehalose trehalohydrolase (maltotriosyltrehalose) | H2O + Maltotriosyltrehalose => Maltotriose + Trehalose | cytosol | - | treZ [WP_002649444_1] | -
MTI: Maltose trehalose isomerase | Trehalose <=> Maltose | cytosol | 5.4.99.16 | GmarT_RS12785 [WP_002649443_1] | -
MOTS3: Maltooligosyltrehalose synthase (maltohexaose) | Maltohexaose => Maltotetraosyltrehalose | cytosol | - | - | -
MOTH3: Maltooligosyltrehalose trehalohydrolase (maltotetraosyltrehalose) | H2O + Maltotetraosyltrehalose => Maltotetraose + Trehalose | cytosol | - | treZ [WP_002649444_1] | -
MOTS1: Maltooligosyltrehalose synthase (maltotetraose) | Maltotetraose => Maltosyltrehalose | cytosol | - | - | -
MOTH1: Maltooligosyltrehalose trehalohydrolase (maltosyltrehalose) | H2O + Maltosyltrehalose => Maltose + Trehalose | cytosol | - | treZ [WP_002649444_1] | -